A KEGG organism pathway
Organism: Lactobacillus johnsonii DPC 6026 (Prokaryotes > Bacteria > Bacilli > Lactobacillus)
The steps and any description are KEGG's general ones. This genome's genes are matched to them by orthology.

Genes
* LJP_0451: DNA mismatch repair protein MutS [K03555]
* LJP_0465: mismatch repair ATPase [K07456]
* LJP_1787: hypothetical protein [K07456]
* LJP_0452: DNA mismatch repair protein MutL [K03572]
* LJP_1471c: ATP-dependent DNA helicase [K03657; EC 5.6.2.4]
* LJP_1592c: hypothetical protein [K03657; EC 5.6.2.4]
* LJP_0671: exonuclease VII large subunit [K03601; EC 3.1.11.6]
* LJP_0672: exonuclease VII small subunit [K03602; EC 3.1.11.6]
* LJP_0754: hypothetical protein [K07462; EC 3.1.-.-]
* LJP_0008: single-strand binding protein [K03111]
* LJP_1086c: DNA polymerase III alpha subunit [K02337; EC 2.7.7.7]
* LJP_0737: DNA polymerase III alpha subunit [K03763; EC 2.7.7.7]
* LJP_0002: DNA polymerase III, beta chain [K02338; EC 2.7.7.7]
* LJP_0403: DNA polymerase III subunit gamma/tau [K02343; EC 2.7.7.7]
* LJP_1152c: hypothetical protein [K02340; EC 2.7.7.7]
* LJP_0409: hypothetical protein [K02341; EC 2.7.7.7]
* LJP_1559c: DNA polymerase III, alpha subunit [K02342; EC 2.7.7.7]
* LJP_1266: DNA-directed DNA polymerase III [K02342; EC 2.7.7.7]
* LJP_1470c: NAD-dependent DNA ligase [K01972; EC 6.5.1.2]

Name of this pathway: Mismatch repair - Lactobacillus johnsonii DPC 6026
KEGG pathway ljh03430
Class: Genetic Information Processing > Replication and repair
